Organism: Chondrus crispus
Source: MapMan bin assignment (Mercator4 X4, Ensembl Plants 39)

Cofactor (1):
CHC_T00000407001

Cofactor (1):
- CHC_T00000351001 (hypothetical protein)

Cofactor (1):
CHC_T00010203001

Cofactor (1):
- CHC_T00000070001 (hypothetical protein)

MapMan bin: Cytoskeleton > actin and tubulin folding > post-CCT Tubulin folding pathway > TFC tubulin folding cofactors
Identifier: 20.3.3.1
Parent bin: Cytoskeleton > actin and tubulin folding > post-CCT Tubulin folding pathway
Child terms with annotated genes: Cytoskeleton > actin and tubulin folding > post-CCT Tubulin folding pathway > TFC tubulin folding cofactors > TFC-B cofactor (1); Cytoskeleton > actin and tubulin folding > post-CCT Tubulin folding pathway > TFC tubulin folding cofactors > TFC-C cofactor (1); Cytoskeleton > actin and tubulin folding > post-CCT Tubulin folding pathway > TFC tubulin folding cofactors > TFC-D cofactor (1); Cytoskeleton > actin and tubulin folding > post-CCT Tubulin folding pathway > TFC tubulin folding cofactors > TFC-E cofactor (1)
